Organism: Tripterygium wilfordii
Source: MapMan bin assignment (PLAZA 5.0)

Genes assigned to this bin (2):
- TWI81G0588
- TWI36G0215

MapMan bin: RNA biosynthesis > RNA polymerase II-dependent transcription > transcription initiation > TFIIe basal transcription factor heterodimer > subunit beta
Identifier: 15.3.3.3.2
Parent bin: RNA biosynthesis > RNA polymerase II-dependent transcription > transcription initiation > TFIIe basal transcription factor heterodimer
